Organism: Marisediminitalea aggregata. Proteins placed by automatic annotation (unreviewed entries).

Member: L-rhamnose mutarotase (EC 5.1.3.32). Genes: rhaM (SAMN05216361_0830, A0A1M5FHE2)
  alpha-L-rhamnose = beta-L-rhamnose [RHEA:25584]

Pathway: L-rhamnose metabolism (carbohydrate metabolism) in Marisediminitalea aggregata.
